Organism: Micromonas commoda
Source: MapMan bin assignment (PLAZA 5.0)

Chromatin condensation (5):
MCO04G245, MCO05G584, MCO09G434, MCO13G329, MCO13G593

Chromosome segregation (11):
MCO11G365, MCO08G035, MCO01G050, MCO07G624, MCO09G675, MCO11G632, MCO02G029, MCO01G016, MCO15G230, MCO09G745, MCO09G561

Metaphase to anaphase transition (12):
MCO16G011, MCO05G071, MCO04G065, MCO15G254, MCO11G723, MCO09G600, MCO02G279, MCO01G684, MCO16G459, MCO02G295, MCO05G135, MCO11G395

Sister chromatid separation (14):
MCO01G509, MCO01G540, MCO02G174, MCO04G096, MCO06G096, MCO09G525, MCO11G592, MCO11G672, MCO12G028, MCO12G060, MCO15G146, MCO15G651, MCO16G321, MCO16G403

Meiotic recombination (28):
MCO01G132, MCO01G368, MCO01G407, MCO01G753, MCO02G178, MCO03G125, MCO03G152, MCO03G358, MCO04G384, MCO04G533, MCO05G067, MCO05G132, MCO07G109, MCO07G139, MCO07G460, MCO09G242, MCO09G350, MCO09G431, MCO09G659, MCO10G310, MCO11G052, MCO11G116, MCO11G135, MCO11G659, MCO12G143,
MCO13G379, MCO13G404, MCO16G215

MapMan bin: Cell cycle organisation > mitosis and meiosis
Identifier: 13.3
Parent bin: Cell cycle organisation
Child terms with annotated genes: Cell cycle organisation > mitosis and meiosis > chromatin condensation (5); Cell cycle organisation > mitosis and meiosis > chromosome segregation (11); Cell cycle organisation > mitosis and meiosis > metaphase to anaphase transition (12); Cell cycle organisation > mitosis and meiosis > sister chromatid separation (14); Cell cycle organisation > mitosis and meiosis > meiotic recombination (28)
